Organism: Kaistia 32K, genome GCF_016629525.1 (Alphaproteobacteria); 10 of 11 orthologous groups of one pathway present.

- IlvA, Threonine deaminase (COG1171; EC 4.3.1.19): K32_RS07990 (WP_201403504.1, 401 aa), K32_RS08565 (WP_201403611.1, 323 aa), K32_RS09665 (WP_201403804.1, 410 aa), K32_RS20165 (WP_201401224.1, 312 aa)
- IlvB, Acetolactate synthase large subunit (COG0028; EC 2.2.1.6): K32_RS02280 (WP_201402465.1, 558 aa), K32_RS14865 (WP_201400271.1, 588 aa), K32_RS24745 (WP_201402028.1, 588 aa)
- IlvH, Acetolactate synthase small subunit (COG0440; EC 2.2.1.6): K32_RS14860 (WP_029076140.1, 179 aa)
- IlvC, Ketol-acid reductoisomerase (COG0059; EC 1.1.1.86): K32_RS14845 (WP_201400269.1, 339 aa)
- IlvD, Dihydroxyacid dehydratase (COG0129; EC 4.2.1.9): K32_RS02115 (WP_201402439.1, 604 aa), K32_RS03490 (WP_201402691.1, 576 aa), K32_RS16590 (WP_201400586.1, 580 aa), K32_RS18330 (WP_201400896.1, 598 aa), K32_RS19375 (WP_201401077.1, 618 aa)
- LeuA, Isopropylmalate synthase (COG0119; EC 2.3.3.13): K32_RS09585 (WP_201403789.1, 534 aa), K32_RS14815 (WP_201400264.1, 522 aa)
- LeuC, 3-isopropylmalate dehydratase large subunit (COG0065; EC 4.2.1.33): K32_RS19775 (WP_201401151.1, 472 aa)
- LeuD, 3-isopropylmalate dehydratase small subunit (COG0066; EC 4.2.1.33): K32_RS19800 (WP_201401156.1, 201 aa)
- IlvE, Branched-chain amino acid aminotransferase (COG0115; EC 2.6.1.42): K32_RS10310 (WP_201403918.1, 291 aa), K32_RS10515 (WP_201403958.1, 601 aa), K32_RS16210 (WP_201400515.1, 295 aa)
- AspB, Alanine aminotransferase (COG0436; EC 2.6.1.2): K32_RS01310 (WP_244669771.1, 390 aa), K32_RS06725 (WP_201403275.1, 392 aa), K32_RS08480 (WP_201403597.1, 387 aa), K32_RS10925 (WP_201404031.1, 406 aa), K32_RS15855 (WP_201400448.1, 400 aa), K32_RS18335 (WP_201400897.1, 394 aa), K32_RS18830 (WP_244669618.1, 597 aa), K32_RS19310 (WP_201401066.1, 396 aa), K32_RS21840 (WP_201401517.1, 394 aa)
Not found in this genome: TyrB (COG1448)

Pathway or system: Isoleucine, leucine, valine biosynthesis.
